A KEGG organism pathway
Organism: Cololabis saira (Pacific saury) (Eukaryotes > Animals > Fishes > other Teleostei)
Projected from a reference pathway through KEGG orthologs, so not all of it need apply to this organism.

[Reactions]
(1R,2S)-Naphthalene 1,2-oxide => (1R)-Hydroxy-(2R)-glutathionyl-1,2-dihydronaphthalene. (1R,2S)-Naphthalene 1,2-oxide + Glutathione <=> (1R)-Hydroxy-(2R)-glutathionyl-1,2-dihydronaphthalene (R07002, EC 2.5.1.18). Catalysed by glutathione S-transferase: gstt1a (133451516), 133464144, 133460449, 133460450, 133460451, 133460467, mgst2 (133447704), 133453095, 133453096, 133441177, mgst3b (133462072), 133462740, 133457264, gsta.1 (133463232), gstt2 (133451181); glutathione S-transferase kappa 1: 133441052.
(1R,2S)-Naphthalene 1,2-oxide => 1,2-Dihydronaphthalene-1,2-diol. (1R,2S)-Naphthalene 1,2-oxide + H2O <=> 1,2-Dihydronaphthalene-1,2-diol (R07013, EC 3.3.2.9). Catalysed by microsomal epoxide hydrolase: ephx1 (133418422), ephx5 (133463478).
1,2-Dihydronaphthalene-1,2-diol => Naphthalene-1,2-diol. 1,2-Dihydronaphthalene-1,2-diol + NADP+ <=> Naphthalene-1,2-diol + NADPH + H+ (R07015, EC 1.3.1.20). Catalysed by dihydrodiol dehydrogenase / D-xylose 1-dehydrogenase (NADP): 133421563, 133421574, dhdh.1 (133421584).
(1S,2R)-Naphthalene 1,2-oxide => (1R)-Glutathionyl-(2R)-hydroxy-1,2-dihydronaphthalene. (1S,2R)-Naphthalene 1,2-oxide + Glutathione <=> (1R)-Glutathionyl-(2R)-hydroxy-1,2-dihydronaphthalene (R07003, EC 2.5.1.18). Catalysed by glutathione S-transferase: gstt1a, 133464144, 133460449, 133460450, 133460451, 133460467, mgst2, 133453095, 133453096, 133441177, mgst3b, 133462740, 133457264, gsta.1, gstt2; glutathione S-transferase kappa 1: 133441052.
(1S,2R)-Naphthalene 1,2-oxide => (1S)-Hydroxy-(2S)-glutathionyl-1,2-dihydronaphthalene. (1S,2R)-Naphthalene 1,2-oxide + Glutathione <=> (1S)-Hydroxy-(2S)-glutathionyl-1,2-dihydronaphthalene (R07004, EC 2.5.1.18). Catalysed by glutathione S-transferase: gstt1a, 133464144, 133460449, 133460450, 133460451, 133460467, mgst2, 133453095, 133453096, 133441177, mgst3b, 133462740, 133457264, gsta.1, gstt2; glutathione S-transferase kappa 1: 133441052.
(1S,2R)-Naphthalene 1,2-oxide => 1,2-Dihydronaphthalene-1,2-diol. (1S,2R)-Naphthalene 1,2-oxide + H2O <=> 1,2-Dihydronaphthalene-1,2-diol (R07014, EC 3.3.2.9). Catalysed by microsomal epoxide hydrolase: ephx1, ephx5.
1-Nitronaphthalene-7,8-oxide => 1-Nitro-7-hydroxy-8-glutathionyl-7,8-dihydronaphthalene. 1-Nitronaphthalene-7,8-oxide + Glutathione <=> 1-Nitro-7-hydroxy-8-glutathionyl-7,8-dihydronaphthalene (R07023, EC 2.5.1.18). Catalysed by glutathione S-transferase: gstt1a, 133464144, 133460449, 133460450, 133460451, 133460467, mgst2, 133453095, 133453096, 133441177, mgst3b, 133462740, 133457264, gsta.1, gstt2; glutathione S-transferase kappa 1: 133441052.
1-Nitronaphthalene-7,8-oxide => 1-Nitro-7-glutathionyl-8-hydroxy-7,8-dihydronaphthalene. 1-Nitronaphthalene-7,8-oxide + Glutathione <=> 1-Nitro-7-glutathionyl-8-hydroxy-7,8-dihydronaphthalene (R07024, EC 2.5.1.18). Catalysed by glutathione S-transferase: gstt1a, 133464144, 133460449, 133460450, 133460451, 133460467, mgst2, 133453095, 133453096, 133441177, mgst3b, 133462740, 133457264, gsta.1, gstt2; glutathione S-transferase kappa 1: 133441052.
1-Nitronaphthalene-5,6-oxide => 1-Nitro-5-hydroxy-6-glutathionyl-5,6-dihydronaphthalene. 1-Nitronaphthalene-5,6-oxide + Glutathione <=> 1-Nitro-5-hydroxy-6-glutathionyl-5,6-dihydronaphthalene (R07025, EC 2.5.1.18). Catalysed by glutathione S-transferase: gstt1a, 133464144, 133460449, 133460450, 133460451, 133460467, mgst2, 133453095, 133453096, 133441177, mgst3b, 133462740, 133457264, gsta.1, gstt2; glutathione S-transferase kappa 1: 133441052.
1-Nitronaphthalene-5,6-oxide => 1-Nitro-5-glutathionyl-6-hydroxy-5,6-dihydronaphthalene. 1-Nitronaphthalene-5,6-oxide + Glutathione <=> 1-Nitro-5-glutathionyl-6-hydroxy-5,6-dihydronaphthalene (R07026, EC 2.5.1.18). Catalysed by glutathione S-transferase: gstt1a, 133464144, 133460449, 133460450, 133460451, 133460467, mgst2, 133453095, 133453096, 133441177, mgst3b, 133462740, 133457264, gsta.1, gstt2; glutathione S-transferase kappa 1: 133441052.
1-Nitronaphthalene-5,6-oxide => 1-Nitro-5,6-dihydroxy-dihydronaphthalene. 1-Nitronaphthalene-5,6-oxide + H2O <=> 1-Nitro-5,6-dihydroxy-dihydronaphthalene (R07027, EC 3.3.2.9). Catalysed by microsomal epoxide hydrolase: ephx1, ephx5.
Bromobenzene-3,4-oxide => 3,4-Dihydro-3-hydroxy-4-S-glutathionyl bromobenzene. Bromobenzene-3,4-oxide + Glutathione <=> 3,4-Dihydro-3-hydroxy-4-S-glutathionyl bromobenzene (R07069, EC 2.5.1.18). Catalysed by glutathione S-transferase: gstt1a, 133464144, 133460449, 133460450, 133460451, 133460467, mgst2, 133453095, 133453096, 133441177, mgst3b, 133462740, 133457264, gsta.1, gstt2; glutathione S-transferase kappa 1: 133441052.
Bromobenzene-3,4-oxide => Bromobenzene-3,4-dihydrodiol. Bromobenzene-3,4-oxide + H2O <=> Bromobenzene-3,4-dihydrodiol (R07071, EC 3.3.2.9). Catalysed by microsomal epoxide hydrolase: ephx1, ephx5.
Bromobenzene-2,3-oxide => 2,3-Dihydro-2-S-glutathionyl-3-hydroxy bromobenzene. Bromobenzene-2,3-oxide + Glutathione <=> 2,3-Dihydro-2-S-glutathionyl-3-hydroxy bromobenzene (R07070, EC 2.5.1.18). Catalysed by glutathione S-transferase: gstt1a, 133464144, 133460449, 133460450, 133460451, 133460467, mgst2, 133453095, 133453096, 133441177, mgst3b, 133462740, 133457264, gsta.1, gstt2; glutathione S-transferase kappa 1: 133441052.
Bromobenzene-2,3-oxide => Bromobenzene-2,3-dihydrodiol. Bromobenzene-2,3-oxide + H2O <=> Bromobenzene-2,3-dihydrodiol (R07072, EC 3.3.2.9). Catalysed by microsomal epoxide hydrolase: ephx1, ephx5.
Benzo[a]pyrene => Benzo[a]pyrene-4,5-oxide + Benzo[a]pyrene-9,10-oxide + Benzo[a]pyrene-7,8-oxide. Benzo[a]pyrene + NADPH + Oxygen + H+ <=> Benzo[a]pyrene-9,10-oxide + NADP+ + H2O (R07079, EC 1.14.14.1). Catalysed by cytochrome P450 family 1 subfamily B1: cyp1b1 (133464182).
Benzo[a]pyrene-7,8-oxide => Benzo[a]pyrene-7,8-dihydrodiol. Benzo[a]pyrene-7,8-oxide + H2O <=> Benzo[a]pyrene-7,8-dihydrodiol (R07082, EC 3.3.2.9). Catalysed by microsomal epoxide hydrolase: ephx1, ephx5.
Benzo[a]pyrene-7,8-dihydrodiol => 7,8-Dihydro-7-hydroxy-8-S-glutathionyl-benzo[a]pyrene. Benzo[a]pyrene-7,8-dihydrodiol + Glutathione <=> 7,8-Dihydro-7-hydroxy-8-S-glutathionyl-benzo[a]pyrene + H2O (R07084, EC 2.5.1.18). Catalysed by glutathione S-transferase: gstt1a, 133464144, 133460449, 133460450, 133460451, 133460467, mgst2, 133453095, 133453096, 133441177, mgst3b, 133462740, 133457264, gsta.1, gstt2; glutathione S-transferase kappa 1: 133441052.
Benzo[a]pyrene-7,8-dihydrodiol => Benzo[a]pyrene-7,8-dihydrodiol-9,10-oxide. Benzo[a]pyrene-7,8-dihydrodiol + NADPH + Oxygen + H+ <=> Benzo[a]pyrene-7,8-dihydrodiol-9,10-oxide + NADP+ + H2O (R07085, EC 1.14.14.1). Catalysed by cytochrome P450 family 1 subfamily B1: cyp1b1.
9-Hydroxybenzo[a]pyrene => 9-Hydroxybenzo[a]pyrene-4,5-oxide. 9-Hydroxybenzo[a]pyrene + NADPH + Oxygen + H+ <=> 9-Hydroxybenzo[a]pyrene-4,5-oxide + NADP+ + H2O (R07087, EC 1.14.14.1). Catalysed by cytochrome P450 family 1 subfamily B1: cyp1b1.
Benzo[a]pyrene-4,5-oxide => 4,5-Dihydro-4-hydroxy-5-S-glutathionyl-benzo[a]pyrene. Benzo[a]pyrene-4,5-oxide + Glutathione <=> 4,5-Dihydro-4-hydroxy-5-S-glutathionyl-benzo[a]pyrene (R07083, EC 2.5.1.18). Catalysed by glutathione S-transferase: gstt1a, 133464144, 133460449, 133460450, 133460451, 133460467, mgst2, 133453095, 133453096, 133441177, mgst3b, 133462740, 133457264, gsta.1, gstt2; glutathione S-transferase kappa 1: 133441052.
Benzo[a]pyrene => Benzo[a]pyrene-4,5-oxide + Benzo[a]pyrene-9,10-oxide + Benzo[a]pyrene-7,8-oxide. Benzo[a]pyrene + NADPH + Oxygen + H+ <=> Benzo[a]pyrene-7,8-oxide + NADP+ + H2O (R07080, EC 1.14.14.1). Catalysed by cytochrome P450 family 1 subfamily B1: cyp1b1.
Benzo[a]pyrene => Benzo[a]pyrene-4,5-oxide + Benzo[a]pyrene-9,10-oxide + Benzo[a]pyrene-7,8-oxide. Benzo[a]pyrene + NADPH + Oxygen + H+ <=> Benzo[a]pyrene-4,5-oxide + NADP+ + H2O (R07081, EC 1.14.14.1). Catalysed by cytochrome P450 family 1 subfamily B1: cyp1b1.
2,2-Dichloroacetaldehyde => S-(2,2-Dichloro-1-hydroxy)ethyl glutathione. 2,2-Dichloroacetaldehyde + Glutathione <=> S-(2,2-Dichloro-1-hydroxy)ethyl glutathione (R07091, EC 2.5.1.18). Catalysed by glutathione S-transferase: gstt1a, 133464144, 133460449, 133460450, 133460451, 133460467, mgst2, 133453095, 133453096, 133441177, mgst3b, 133462740, 133457264, gsta.1, gstt2; glutathione S-transferase kappa 1: 133441052.
1,1-Dichloroethylene epoxide => 2-(S-Glutathionyl)acetyl chloride. 1,1-Dichloroethylene epoxide + Glutathione <=> 2-(S-Glutathionyl)acetyl chloride + Hydrochloric acid (R07092, EC 2.5.1.18). Catalysed by glutathione S-transferase: gstt1a, 133464144, 133460449, 133460450, 133460451, 133460467, mgst2, 133453095, 133453096, 133441177, mgst3b, 133462740, 133457264, gsta.1, gstt2; glutathione S-transferase kappa 1: 133441052.
2-(S-Glutathionyl)acetyl chloride => 2-(S-Glutathionyl)acetyl glutathione. 2-(S-Glutathionyl)acetyl chloride + Glutathione <=> 2-(S-Glutathionyl)acetyl glutathione + Hydrochloric acid (R07094, EC 2.5.1.18). Catalysed by glutathione S-transferase: gstt1a, 133464144, 133460449, 133460450, 133460451, 133460467, mgst2, 133453095, 133453096, 133441177, mgst3b, 133462740, 133457264, gsta.1, gstt2; glutathione S-transferase kappa 1: 133441052.
Chloroacetyl chloride => S-(2-Chloroacetyl)glutathione. Chloroacetyl chloride + Glutathione <=> S-(2-Chloroacetyl)glutathione + Hydrochloric acid (R07093, EC 2.5.1.18). Catalysed by glutathione S-transferase: gstt1a, 133464144, 133460449, 133460450, 133460451, 133460467, mgst2, 133453095, 133453096, 133441177, mgst3b, 133462740, 133457264, gsta.1, gstt2; glutathione S-transferase kappa 1: 133441052.
Chloral hydrate => Trichloroacetate. Chloral hydrate + NAD+ <=> Trichloroacetate + NADH + H+ (R07104, EC 1.2.1.5). Catalysed by aldehyde dehydrogenase (NAD(P)+): aldh3b4 (133450468), aldh3b1 (133422788).
Chloral hydrate => Trichloroethanol. Chloral hydrate + NADH + H+ <=> Trichloroethanol + NAD+ + H2O (R07105, EC 1.1.1.1). Catalysed by S-(hydroxymethyl)glutathione dehydrogenase / alcohol dehydrogenase: 133446792, 133446899, 133456669, 133462509, 133462592.
Trichloroethanol <=> Trichloroethanol glucuronide. Trichloroethanol + UDP-glucuronate <=> Trichloroethanol glucuronide + UDP (R07106, EC 2.4.1.17). Catalysed by glucuronosyltransferase: 133451511, 133451512, 133464155, 133464166, 133464173, 133464185, 133464254, 133464296, 133445681, 133419239, ugt5d1 (133460189), 133453131, 133453135, 133420488, 133420830, 133421611, 133421619, 133450744, 133450745, 133444098.
Trichloroethene => S-(1,2-Dichlorovinyl)glutathione. Trichloroethene + Glutathione <=> S-(1,2-Dichlorovinyl)glutathione + Hydrochloric acid (R07100, EC 2.5.1.18). Catalysed by glutathione S-transferase: gstt1a, 133464144, 133460449, 133460450, 133460451, 133460467, mgst2, 133453095, 133453096, 133441177, mgst3b, 133462740, 133457264, gsta.1, gstt2; glutathione S-transferase kappa 1: 133441052.
2-Bromoacetaldehyde => S-(Formylmethyl)glutathione. 2-Bromoacetaldehyde + Glutathione <=> S-(Formylmethyl)glutathione + Hydrobromic acid (R07116, EC 2.5.1.18). Catalysed by glutathione S-transferase: gstt1a, 133464144, 133460449, 133460450, 133460451, 133460467, mgst2, 133453095, 133453096, 133441177, mgst3b, 133462740, 133457264, gsta.1, gstt2; glutathione S-transferase kappa 1: 133441052.
1,2-Dibromoethane => Glutathione episulfonium ion. 1,2-Dibromoethane + Glutathione + H+ <=> Glutathione episulfonium ion + 2 Hydrobromic acid (R07113, EC 2.5.1.18). Catalysed by glutathione S-transferase: gstt1a, 133464144, 133460449, 133460450, 133460451, 133460467, mgst2, 133453095, 133453096, 133441177, mgst3b, 133462740, 133457264, gsta.1, gstt2; glutathione S-transferase kappa 1: 133441052.
Aflatoxin B1-exo-8,9-epoxide => Aflatoxin B1exo-8,9-epoxide-GSH. Aflatoxin B1-exo-8,9-epoxide + Glutathione <=> Aflatoxin B1exo-8,9-epoxide-GSH (R09409, EC 2.5.1.18). Catalysed by glutathione S-transferase: gstt1a, 133464144, 133460449, 133460450, 133460451, 133460467, mgst2, 133453095, 133453096, 133441177, mgst3b, 133462740, 133457264, gsta.1, gstt2; glutathione S-transferase kappa 1: 133441052.
Aflatoxin B1-exo-8,9-epoxide => Aflatoxin B1 diol. Aflatoxin B1-exo-8,9-epoxide + H2O <=> Aflatoxin B1 diol (R09410, EC 3.3.2.9). Catalysed by microsomal epoxide hydrolase: ephx1, ephx5.
Aflatoxin B1 dialdehyde <=> 1,2,3,4-Tetrahydro-alpha,7-dihydroxy-beta-(hydroxymethyl)-9-methoxy-3,4-dioxocyclopenta[c][1]benzopyran-6-propanal (R09412). Catalysed by aflatoxin B1 aldehyde reductase: akr7a3 (133448659).
1,2,3,4-Tetrahydro-alpha,7-dihydroxy-beta-(hydroxymethyl)-9-methoxy-3,4-dioxocyclopenta[c][1]benzopyran-6-propanal <=> 6-[2,3-Dihydroxy-1-(hydroxymethyl)propyl]-1,2-dihydro-7-hydroxy-9-methoxy-cyclopenta[c][1]benzopyran-3,4-dione (R09414). Catalysed by aflatoxin B1 aldehyde reductase: akr7a3.
Aflatoxin B1 dialdehyde <=> alpha-(1,2-Dihydroxyethyl)-1,2,3,4-tetrahydro-7-hydroxy-9-methoxy-3,4-dioxocyclopenta[c][1]benzopyran-6-acetaldehyde (R09413). Catalysed by aflatoxin B1 aldehyde reductase: akr7a3.
alpha-(1,2-Dihydroxyethyl)-1,2,3,4-tetrahydro-7-hydroxy-9-methoxy-3,4-dioxocyclopenta[c][1]benzopyran-6-acetaldehyde <=> 6-[2,3-Dihydroxy-1-(hydroxymethyl)propyl]-1,2-dihydro-7-hydroxy-9-methoxy-cyclopenta[c][1]benzopyran-3,4-dione (R09415). Catalysed by aflatoxin B1 aldehyde reductase: akr7a3.
7,12-Dimethylbenz[a]anthracene => 1a,11b-Dihydro-4,9-dimethylbenz[a]anthra[3,4-b]oxirene. 7,12-Dimethylbenz[a]anthracene + Oxygen + NADPH + H+ <=> 1a,11b-Dihydro-4,9-dimethylbenz[a]anthra[3,4-b]oxirene + H2O + NADP+ (R09416, EC 1.14.14.1). Catalysed by cytochrome P450 family 1 subfamily B1: cyp1b1.
1a,11b-Dihydro-4,9-dimethylbenz[a]anthra[3,4-b]oxirene => trans-3,4-Dihydro-3,4-dihydroxy-7,12-dimethylbenz[a]anthracene. 1a,11b-Dihydro-4,9-dimethylbenz[a]anthra[3,4-b]oxirene + H2O <=> trans-3,4-Dihydro-3,4-dihydroxy-7,12-dimethylbenz[a]anthracene (R09417, EC 3.3.2.9). Catalysed by microsomal epoxide hydrolase: ephx1, ephx5.
trans-3,4-Dihydro-3,4-dihydroxy-7,12-dimethylbenz[a]anthracene => (1aalpha,2beta,3alpha,11calpha)-1a,2,3,11c-Tetrahydro-6,11-dimethylbenzo[6,7]phenanthro[3,4-b]oxirene-2,3-diol. trans-3,4-Dihydro-3,4-dihydroxy-7,12-dimethylbenz[a]anthracene + Oxygen + NADPH + H+ <=> (1aalpha,2beta,3alpha,11calpha)-1a,2,3,11c-Tetrahydro-6,11-dimethylbenzo[6,7]phenanthro[3,4-b]oxirene-2,3-diol + H2O + NADP+ (R09418, EC 1.14.14.1). Catalysed by cytochrome P450 family 1 subfamily B1: cyp1b1.
4-(N-Nitrosomethylamino)-1-(3-pyridyl)-1-butanone => 4-(Methylnitrosamino)-1-(3-pyridyl)-1-butanol. 4-(N-Nitrosomethylamino)-1-(3-pyridyl)-1-butanone + NADPH + H+ <=> 4-(Methylnitrosamino)-1-(3-pyridyl)-1-butanol + NADP+ (R09420, EC 1.1.1.146, 1.1.1.184). Catalysed by carbonyl reductase 1: cbr1 (133463793), 133463815; corticosteroid 11-beta-dehydrogenase isozyme 1: hsd11b1la (133458136).
Links 4-(Methylnitrosamino)-1-(3-pyridyl)-1-butanol and 4-(Methylnitrosamino)-1-(3-pyridyl)-1-butanol glucuronide. 4-(Methylnitrosamino)-1-(3-pyridyl)-1-butanol + UDP-glucuronate <=> 4-(Methylnitrosamino)-1-(3-pyridyl)-1-butanol glucuronide + UDP (R09426, EC 2.4.1.17). Catalysed by glucuronosyltransferase: 133451511, 133451512, 133464155, 133464166, 133464173, 133464185, 133464254, 133464296, 133445681, 133419239, ugt5d1, 133453131, 133453135, 133420488, 133420830, 133421611, 133421619, 133450744, 133450745, 133444098.
Links 4-(Methylnitrosamino)-1-(3-pyridyl)-1-butanol and NNAL-N-glucuronide. 4-(Methylnitrosamino)-1-(3-pyridyl)-1-butanol + UDP-glucuronate <=> NNAL-N-glucuronide + UDP (R09427, EC 2.4.1.17). Catalysed by glucuronosyltransferase: 133451511, 133451512, 133464155, 133464166, 133464173, 133464185, 133464254, 133464296, 133445681, 133419239, ugt5d1, 133453131, 133453135, 133420488, 133420830, 133421611, 133421619, 133450744, 133450745, 133444098.
7,12-Dimethylbenz[a]anthracene => 7,12-Dimethylbenz[a]anthracene 5,6-oxide. 7,12-Dimethylbenz[a]anthracene + Oxygen + NADPH + H+ <=> 7,12-Dimethylbenz[a]anthracene 5,6-oxide + H2O + NADP+ (R09442, EC 1.14.14.1). Catalysed by cytochrome P450 family 1 subfamily B1: cyp1b1.
7,12-Dimethylbenz[a]anthracene 5,6-oxide => trans-5,6-Dihydro-5,6-dihydroxy-7,12-dimethylbenz[a]anthracene. 7,12-Dimethylbenz[a]anthracene 5,6-oxide + H2O <=> trans-5,6-Dihydro-5,6-dihydroxy-7,12-dimethylbenz[a]anthracene (R09443, EC 3.3.2.9). Catalysed by microsomal epoxide hydrolase: ephx1, ephx5.

[Compounds on the reference map, across all species]
Nicotine; Naphthalene; 1,4-Naphthoquinone; Naphthalene-1,2-diol; 1,2-Dihydronaphthalene-1,2-diol; Chloroacetic acid; Trichloroethene; Aflatoxin B1; Chloral hydrate; Trichloroethanol; Benzo[a]pyrene; Bromobenzene; 1,2-Dibromoethane; TCE epoxide; Dichloroacetate; Trichloroacetate; Aflatoxin B1exo-8,9-epoxide-GSH; 2-Naphthol; 1-Naphthol; 1,1-Dichloroethylene; 1-Nitronaphthalene; 4-Bromophenol; 9-Hydroxybenzo[a]pyrene; 1,2-Naphthoquinone; 1,2-Dihydroxy-3,4-epoxy-1,2,3,4-tetrahydronaphthalene; 1,4-Dihydroxynaphthalene; (1R,2S)-Naphthalene 1,2-oxide; (1S,2R)-Naphthalene 1,2-oxide; 1-Nitrosonaphthalene; N-Hydroxy-1-aminonaphthalene; 1-Naphthylamine; (1R)-Hydroxy-(2R)-glutathionyl-1,2-dihydronaphthalene; (1S)-Hydroxy-(2S)-glutathionyl-1,2-dihydronaphthalene; (1R)-Glutathionyl-(2R)-hydroxy-1,2-dihydronaphthalene; (1R)-Hydroxy-(2R)-N-acetyl-L-cysteinyl-1,2-dihydronaphthalene; (1R)-N-Acetyl-L-cysteinyl-(2R)-hydroxy-1,2-dihydronaphthalene; (1S)-Hydroxy-(2S)-N-acetyl-L-cysteinyl-1,2-dihydronaphthalene; (1R,2R)-3-[(1,2-Dihydro-2-hydroxy-1-naphthalenyl)thio]-2-oxopropanoic acid; 1-Nitronaphthalene-5,6-oxide; 1-Nitro-5,6-dihydroxy-dihydronaphthalene; 1-Nitronaphthalene-7,8-oxide; 1-Nitro-7-hydroxy-8-glutathionyl-7,8-dihydronaphthalene; 1-Nitro-7-glutathionyl-8-hydroxy-7,8-dihydronaphthalene; 1-Nitro-5-hydroxy-6-glutathionyl-5,6-dihydronaphthalene; 1-Nitro-5-glutathionyl-6-hydroxy-5,6-dihydronaphthalene; Bromobenzene-3,4-oxide; Bromobenzene-2,3-oxide; 2-Bromophenol; Bromobenzene-2,3-dihydrodiol; 4-Bromocatechol; Bromobenzene-3,4-dihydrodiol; 4-Bromophenol-2,3-epoxide; 4-Bromo-3,5-cyclohexadiene-1,2-dione; 3,4-Dihydro-3-hydroxy-4-S-glutathionyl bromobenzene; 2,3-Dihydro-2-S-glutathionyl-3-hydroxy bromobenzene; Benzo[a]pyrene-9,10-oxide; Benzo[a]pyrene-7,8-oxide; Benzo[a]pyrene-4,5-oxide; Benzo[a]pyrene-7,8-dihydrodiol; Benzo[a]pyrene-7,8-dihydrodiol-9,10-oxide; 9-Hydroxybenzo[a]pyrene-4,5-oxide; 4,5-Dihydro-4-hydroxy-5-S-glutathionyl-benzo[a]pyrene; 7,8-Dihydro-7-hydroxy-8-S-glutathionyl-benzo[a]pyrene; 1,1-Dichloroethylene epoxide; 2,2-Dichloroacetaldehyde; Chloroacetyl chloride; 2,2-Dichloro-1,1-ethanediol; S-(2,2-Dichloro-1-hydroxy)ethyl glutathione; 2-S-Glutathionyl acetate; 2-(S-Glutathionyl)acetyl glutathione; S-(2-Chloroacetyl)glutathione; 2-(S-Glutathionyl)acetyl chloride; Chloral; Dichloroacetyl chloride; S-(1,2-Dichlorovinyl)glutathione; Trichloroethanol glucuronide; 2-Bromoacetaldehyde; S-(Formylmethyl)glutathione; Thiodiacetic acid; Thiodiacetic acid sulfoxide; Glutathione episulfonium ion; S-(2-Hydroxyethyl)glutathione; S-(2-Hydroxyethyl)-N-acetyl-L-cysteine; S-[2-(N7-Guanyl)ethyl]-N-acetyl-L-cysteine; 4-(N-Nitrosomethylamino)-1-(3-pyridyl)-1-butanone; Aflatoxin M1; 7,12-Dimethylbenz[a]anthracene; 1a,11b-Dihydro-4,9-dimethylbenz[a]anthra[3,4-b]oxirene; trans-3,4-Dihydro-3,4-dihydroxy-7,12-dimethylbenz[a]anthracene; (1aalpha,2beta,3alpha,11calpha)-1a,2,3,11c-Tetrahydro-6,11-dimethylbenzo[6,7]phenanthro[3,4-b]oxirene-2,3-diol; 7-Hydroxymethyl-12-methylbenz[a]anthracene; 7-Hydroxymethyl-12-methylbenz[a]anthracene sulfate; 4-[(Hydroxymethyl)nitrosoamino]-1-(3-pyridinyl)-1-butanone; 4-(Nitrosoamino)-1-(3-pyridinyl)-1-butanone; 4-Hydroxy-1-(3-pyridinyl)-1-butanone; 4-Hydroxy-4-(methylnitrosoamino)-1-(3-pyridinyl)-1-butanone; 4-Oxo-1-(3-pyridyl)-1-butanone; N-Nitrosomethanamine; 3-Succinoylpyridine; 4-(Methylnitrosamino)-1-(3-pyridyl)-1-butanol; 1-(Methylnitrosoamino)-4-(3-pyridinyl)-1,4-butanediol; 5-(3-Pyridyl)-2-hydroxytetrahydrofuran; gamma-Hydroxy-3-pyridinebutanoate; alpha-[3-[(Hydroxymethyl)nitrosoamino]propyl]-3-pyridinemethanol; alpha-[3-(Nitrosoamino)propyl]-3-pyridinemethanol; 1-(3-Pyridinyl)-1,4-butanediol; Aflatoxin Q1; Aflatoxin B1-exo-8,9-epoxide; Aflatoxin B1 diol; Aflatoxin B1 dialdehyde; 6-[2,3-Dihydroxy-1-(hydroxymethyl)propyl]-1,2-dihydro-7-hydroxy-9-methoxy-cyclopenta[c][1]benzopyran-3,4-dione; 1,2,3,4-Tetrahydro-alpha,7-dihydroxy-beta-(hydroxymethyl)-9-methoxy-3,4-dioxocyclopenta[c][1]benzopyran-6-propanal; alpha-(1,2-Dihydroxyethyl)-1,2,3,4-tetrahydro-7-hydroxy-9-methoxy-3,4-dioxocyclopenta[c][1]benzopyran-6-acetaldehyde; Aflatoxin-M1-8,9-epoxide; Aflatoxin B1-endo-8,9-epoxide; 4-(Methylnitrosamino)-1-(1-oxido-3-pyridinyl)-1-butanone; 4-(Methylnitrosamino)-1-(3-pyridyl-N-oxide)-1-butanol; 7,12-Dimethylbenz[a]anthracene 5,6-oxide; 4-(Methylnitrosamino)-1-(3-pyridyl)-1-butanol glucuronide; NNAL-N-glucuronide; trans-5,6-Dihydro-5,6-dihydroxy-7,12-dimethylbenz[a]anthracene

This pathway is Metabolism of xenobiotics by cytochrome P450 - Cololabis saira (Pacific saury).
KEGG pathway csai00980
Class: Metabolism > Xenobiotics biodegradation and metabolism
